Organism: Oryza brachyantha
Source: MapMan bin assignment (PLAZA 5.0)

Genes assigned to this bin (5):
- LOC102706376 (aldehyde dehydrogenase family 3 member F1-like)
- LOC102711774 (aldehyde dehydrogenase family 3 member F1-like)
- LOC102712051 (aldehyde dehydrogenase family 3 member F1-like)
- LOC102712119 (aldehyde dehydrogenase family 3 member H1-like)
- LOC102718507 (aldehyde dehydrogenase family 3 member H1-like)

MapMan bin: Enzyme classification > EC_1 oxidoreductases > EC_1.2 oxidoreductase acting on aldehyde or oxo group of donor
Identifier: 50.1.2
Parent bin: Enzyme classification > EC_1 oxidoreductases
